iPN730 (YeastsModels): Cysteine and methionine metabolism
Organism: Lachancea kluyveri
12 reactions and 11 genes.
The model file names no subsystems; reactions are grouped by the subsystem or pathway that their identifiers have in BiGG, VMH, KEGG or MetaCyc, so a group may be only a fragment of its pathway.

1. homoserine O trans acetylase (rxn01303_c0), EC 2.3.1.31
   Acetyl_CoA + L_Homoserine <-> O Acetyl L homoserine + CoA  (cytosol)
   Genes: PCCGCIGL_01721

2. metb1 (rxn02302_c0), EC 2.5.1.48
   O Acetyl L homoserine + L_Cysteine -> Cystathionine + Acetate + H plus  (cytosol)
   Genes: PCCGCIGL_06599

3. adenosylmethionine decarboxylase (rxn00127_c0), EC 4.1.1.50
   S Adenosyl L methionine + H plus -> S_Adenosylmethioninamine + CO2  (cytosol)
   Genes: PCCGCIGL_01121

4. spermine synthase (rxn02061_c0), EC 2.5.1.16, 2.5.1.22
   S_Adenosylmethioninamine + Spermidine -> 5_Methylthioadenosine + H plus + Spermine  (cytosol)
   Genes: PCCGCIGL_07601

5. spermidine synthase (rxn01406_c0), EC 2.5.1.16
   S_Adenosylmethioninamine + Putrescine -> 5_Methylthioadenosine + H plus + Spermidine  (cytosol)
   Genes: PCCGCIGL_01232

6. O acetylhomoserine thiol lyase (rxn00952_c0), EC 2.5.1.49, 4.2.99.10
   O Acetyl L homoserine + H2S -> Acetate + H plus + Homocysteine  (cytosol)
   Genes: PCCGCIGL_08118

7. methionine synthase (rxn00693_c0), EC 2.1.1.13
   5_Methyltetrahydrofolate + Homocysteine -> H plus + L_Methionine + Tetrahydrofolate  (cytosol)
   Genes: PCCGCIGL_05170

8. methionine adenosyltransferase (rxn00126_c0), EC 2.5.1.6
   ATP + H2O + L_Methionine -> S Adenosyl L methionine + Phosphate + PPi  (cytosol)
   Genes: PCCGCIGL_01690 or PCCGCIGL_01690

9. homocysteine S methyltransferase (rxn00452_c0), EC 2.1.1.10
   S Adenosyl L methionine + Homocysteine -> S Adenosyl homocysteine + H plus + L_Methionine  (cytosol)
   Genes: PCCGCIGL_02608

10. adenosylhomocysteinase (rxn00141_c0), EC 3.3.1.1
   S Adenosyl homocysteine + H2O -> Adenosine + Homocysteine  (cytosol)
   Genes: PCCGCIGL_04546

11. 5 methyltetrahydropteroyltriglutamate homocysteine S methyltransferase (rxn03052_c0), EC 2.1.1.14
   Homocysteine + 5 Methyltetrahydropteroyltri L glutamate -> Tetrahydropteroyltri L glutamate + L_Methionine  (cytosol)
   Genes: PCCGCIGL_05170

12. cysteine synthase (rxn00649_c0), EC 2.5.1.47, 2.5.1.65
   O Acetyl L serine + H2S -> Acetate + L_Cysteine + H plus  (cytosol)
   Genes: PCCGCIGL_08076